Clusters of the STRING functional association network
Organism: Acinetobacter ursingii

Mixed, incl. MMPL family, and DNA-binding HTH domain, TetR-type: C5B41_02270, CJ183_16135, CJ183_09525, GCA_000934145_01196, CJ183_16735
Mixed, incl. Biotin-lipoyl like, and O-methyltransferase domain: CJ183_02510, CJ183_02505, emrB, CJ183_11190, CJ183_11180, CJ183_11165, CJ183_05380, CJ183_05375, CJ183_05365, CJ183_05360, CJ183_05355, CJ183_05350, CJ183_01345, CJ183_01335, CJ183_01325
Mixed, incl. Biotin-lipoyl like, and 1,4-dihydroxy-2-naphthoyl-CoA thioesterase activity: CJ183_02510, CJ183_02505, emrB, CJ183_11190, CJ183_11180, CJ183_11165
Mixed, incl. Amine catabolic process, and Pyridine nucleotide-disulphide oxidoreductase: CJ183_05375, CJ183_05365, CJ183_05360, CJ183_05355, CJ183_05350
Mixed, incl. TonB dependent receptor, and Cellular iron ion homeostasis: CJ183_04565, CJ183_00950, CJ183_00940, CJ183_00935, CJ183_00915, CJ183_00905, C5B41_08425, CJ183_00710, CJ183_08750, bfr, CJ183_04915, CJ183_04920, CJ183_00305, CJ183_17155, CJ183_16090, CJ183_04245, CJ183_10185, CJ183_10170, CJ183_10165, CJ183_10160, CJ183_10155, CJ183_10150, GCA_000934145_01505, CJ183_06935, CJ183_19820, CJ183_19810, GCA_000934145_01600, CJ183_17325, CJ183_03410, CJ183_03425, CJ183_03430, CJ183_03440, C5B41_08205, CJ183_03470, GCA_000934145_01891, CJ183_20025, CJ183_14995, CJ183_15010, CJ183_15015, CJ183_17545, CJ183_17540, CJ183_17520, CJ183_17515, CJ183_17510, GCA_000934145_02045, CJ183_07495, CJ183_07480, CJ183_07475, CJ183_07465, CJ183_07460, GCA_000934145_02188, CJ183_05300, CJ183_13835, CJ183_13840, CJ183_01860, CJ183_01855, CJ183_01850, CJ183_18500
Mixed, incl. TonB dependent receptor, and Cellular iron ion homeostasis: CJ183_04565, CJ183_00950, CJ183_00940, CJ183_00935, CJ183_00915, CJ183_00905, C5B41_08425, CJ183_00710, CJ183_08750, bfr, CJ183_04915, CJ183_04920, CJ183_17155, CJ183_16090, CJ183_04245, CJ183_10185, CJ183_10170, CJ183_10165, CJ183_10160, CJ183_10155, CJ183_10150, GCA_000934145_01505, CJ183_06935, CJ183_19820, CJ183_19810, GCA_000934145_01600, CJ183_17325, CJ183_03410, CJ183_03425, CJ183_03430, CJ183_03440, C5B41_08205, CJ183_03470, GCA_000934145_01891, CJ183_17545, CJ183_17540, CJ183_17520, CJ183_17515, CJ183_17510, GCA_000934145_02045, CJ183_07495, CJ183_07480, CJ183_07475, CJ183_07465, CJ183_07460, GCA_000934145_02188, CJ183_05300, CJ183_13835, CJ183_13840, CJ183_01860, CJ183_01855, CJ183_01850, CJ183_18500
Mixed, incl. TonB dependent receptor, and PepSY-associated TM region: CJ183_00950, CJ183_00940, CJ183_00935, CJ183_00915, CJ183_00905, C5B41_08425, CJ183_00710, CJ183_17155, CJ183_16090, CJ183_04245, CJ183_10185, CJ183_10170, CJ183_10165, CJ183_10160, CJ183_10155, CJ183_10150, GCA_000934145_01505, CJ183_06935, CJ183_19820, CJ183_19810, GCA_000934145_01600, CJ183_17325, CJ183_03410, CJ183_03425, CJ183_03430, CJ183_03440, C5B41_08205, CJ183_03470, GCA_000934145_01891, CJ183_17545, CJ183_17540, CJ183_17520, CJ183_17515, CJ183_17510, GCA_000934145_02045, CJ183_07495, CJ183_07480, CJ183_07475, GCA_000934145_02188, CJ183_05300, CJ183_13835, CJ183_13840, CJ183_01860, CJ183_01855, CJ183_01850, CJ183_18500
Mixed, incl. TonB dependent receptor, and PepSY-associated TM region: C5B41_08425, CJ183_00710, CJ183_17155, CJ183_04245, CJ183_10185, CJ183_10170, CJ183_10165, CJ183_10160, CJ183_10155, CJ183_10150, GCA_000934145_01505, CJ183_06935, CJ183_19820, CJ183_19810, GCA_000934145_01600, CJ183_17325, CJ183_03410, CJ183_03425, CJ183_03430, CJ183_03440, C5B41_08205, CJ183_03470, GCA_000934145_01891, CJ183_17545, CJ183_17540, CJ183_17520, CJ183_17515, CJ183_17510, GCA_000934145_02045, CJ183_07495, CJ183_07480, CJ183_07475, GCA_000934145_02188, CJ183_05300, CJ183_13835, CJ183_13840, CJ183_01860, CJ183_01855, CJ183_01850, CJ183_18500
Mixed, incl. TonB dependent receptor, and FecR protein: CJ183_17155, CJ183_04245, CJ183_06935, CJ183_19820, CJ183_19810, GCA_000934145_01600, CJ183_17325, CJ183_03410, CJ183_03425, CJ183_03430, CJ183_03440, C5B41_08205, CJ183_03470, GCA_000934145_01891, CJ183_17545, CJ183_17540, CJ183_17520, CJ183_17515, CJ183_17510, GCA_000934145_02045, CJ183_07495, CJ183_07480, CJ183_07475, GCA_000934145_02188, CJ183_05300, CJ183_13835, CJ183_13840, CJ183_01860, CJ183_01855, CJ183_01850
TonB dependent receptor, and FecR protein: CJ183_17155, CJ183_04245, CJ183_06935, CJ183_17325, CJ183_03440, C5B41_08205, CJ183_03470, GCA_000934145_01891, CJ183_17545, CJ183_17540, CJ183_17520, CJ183_17515, CJ183_17510, GCA_000934145_02045, CJ183_07495, CJ183_07480, CJ183_07475, GCA_000934145_02188, CJ183_05300, CJ183_13835, CJ183_13840, CJ183_01860, CJ183_01855, CJ183_01850
TonB dependent receptor, and FecR protein: CJ183_04245, CJ183_06935, GCA_000934145_01891, CJ183_17545, CJ183_17540, CJ183_17520, CJ183_17515, CJ183_17510, GCA_000934145_02045, CJ183_07495, CJ183_07480, CJ183_07475, GCA_000934145_02188, CJ183_05300, CJ183_01860, CJ183_01855, CJ183_01850
Mixed, incl. FecR protein, and Sigma factor activity: CJ183_04245, CJ183_06935, CJ183_17545, CJ183_17540, CJ183_07495, CJ183_07480, CJ183_07475, GCA_000934145_02188, CJ183_05300, CJ183_01860, CJ183_01855, CJ183_01850
Domain of unknown function (DUF4880), and Sigma-70, region 4: CJ183_04245, CJ183_17545, CJ183_17540, CJ183_01860, CJ183_01855, CJ183_01850
Terpenoid metabolic process: CJ183_00620, dxs, ispF, CJ183_11890, CJ183_12840
Mixed, incl. PepSY-associated TM region, and Sulfite exporter TauE/SafE: CJ183_10185, CJ183_10170, CJ183_10165, CJ183_10160, CJ183_10155, GCA_000934145_01505
Mixed, incl. Sulfite exporter TauE/SafE, and Methyltransferase small domain: CJ183_00950, CJ183_00940, CJ183_00935, CJ183_00915, CJ183_00905, CJ183_16090
Ferroxidase activity, and RutC-like superfamily: CJ183_04565, CJ183_08750, bfr, CJ183_04915, CJ183_04920, CJ183_07465
Mixed, incl. Gram-negative bacterial TonB protein C-terminal, and Major Facilitator Superfamily: CJ183_00305, CJ183_20025, CJ183_14995, CJ183_15010, CJ183_15015
Mixed, incl. Pfam phage integrase family, and Base-excision repair: CJ183_17830, GCA_000934145_00499, CJ183_20295, CJ183_20300, CJ183_20305, CJ183_20310, CJ183_20320, CJ183_21075, GCA_000934145_01842, C5B41_11825, CJ183_15335, CJ183_15340
Mixed, incl. Base-excision repair, and PPIC-type PPIASE domain: CJ183_20295, CJ183_20300, CJ183_20305, CJ183_20310, CJ183_20320, CJ183_21075
Mixed, incl. Pfam phage integrase family, and Transglycosylase SLT domain: CJ183_17830, GCA_000934145_00499, GCA_000934145_01842, C5B41_11825, CJ183_15335, CJ183_15340
Mixed, incl. Gas transport, and Transcription regulator Rrf2: engB, CJ183_06630, CJ183_06635, CJ183_06645, CJ183_06660
Mixed, incl. Glycerophospholipid metabolism, and Response to oxygen levels: CJ183_02850, C5B41_14710, CJ183_02650, CJ183_02420, CJ183_02405, CJ183_16405, CJ183_16410, CJ183_16415, pssA, CJ183_16430, CJ183_01115, C5B41_03495, CJ183_01100, GCA_000934145_01168, CJ183_09285, CJ183_09230, CJ183_16645, CJ183_09865, GCA_000934145_02438, CJ183_18475
Glycerophospholipid metabolism, and Response to oxygen levels: CJ183_02850, CJ183_16405, CJ183_16410, CJ183_16415, pssA, CJ183_16430, CJ183_09285, CJ183_09230, CJ183_16645, CJ183_09865, GCA_000934145_02438, CJ183_18475
Phospholipase D. Active site motifs., and Ether lipid metabolism: CJ183_02850, CJ183_09285, CJ183_09865, GCA_000934145_02438, CJ183_18475
Mixed, incl. Sulfatase, and Sugar (and other) transporter: CJ183_02650, CJ183_02420, CJ183_02405, CJ183_01115, C5B41_03495, CJ183_01100, GCA_000934145_01168
Mixed, incl. Naphthalene degradation, and Bacitracin resistance protein BacA: CJ183_14925, CJ183_14920, fghA, CJ183_14905, uppP, tsaB, C5B41_01155, CJ183_14880, CJ183_14865, CJ183_12795, CJ183_08630, CJ183_02470, CJ183_00505, CJ183_11110, CJ183_09485, CJ183_09475, C5B41_02335, CJ183_09465, CJ183_09460, CJ183_09455, CJ183_09450, GCA_000934145_01211, CJ183_09445, CJ183_07855, CJ183_10250, CJ183_10245, CJ183_10240, GCA_000934145_01486, GCA_000934145_01487, GCA_000934145_01646, CJ183_15780, CJ183_15760, C5B41_02130, CJ183_01740, C5B41_16880, C5B41_16885, CJ183_09760, CJ183_09735
Mixed, incl. Naphthalene degradation, and Aldehyde catabolic process: fghA, CJ183_12795, CJ183_08630, CJ183_02470, CJ183_00505, CJ183_09485, CJ183_09475, C5B41_02335, CJ183_09465, CJ183_09460, CJ183_09455, CJ183_09450, GCA_000934145_01211, CJ183_09445, CJ183_07855, CJ183_10250, CJ183_10245, CJ183_10240, GCA_000934145_01486, GCA_000934145_01487, CJ183_01740, C5B41_16880, C5B41_16885, CJ183_09760
Mixed, incl. Naphthalene degradation, and Base-excision repair: fghA, CJ183_12795, CJ183_08630, CJ183_00505, CJ183_09485, CJ183_09475, C5B41_02335, CJ183_09465, CJ183_09460, CJ183_09455, CJ183_09450, GCA_000934145_01211, CJ183_09445, CJ183_07855, C5B41_16880, C5B41_16885, CJ183_09760
Naphthalene degradation: CJ183_12795, CJ183_08630, CJ183_00505, CJ183_09485, CJ183_07855
Mixed, incl. Base-excision repair, and Peptidase family M23: CJ183_09475, C5B41_02335, CJ183_09465, CJ183_09460, CJ183_09455, CJ183_09450
Mixed, incl. Ketone catabolic process, and Deacetylase activity: CJ183_02470, CJ183_10250, CJ183_10245, CJ183_10240, GCA_000934145_01486, GCA_000934145_01487, CJ183_01740
Mixed, incl. Bacitracin resistance protein BacA, and NUDIX domain: CJ183_14925, CJ183_14920, CJ183_14905, uppP, tsaB, C5B41_01155, CJ183_14880, CJ183_14865, CJ183_11110, C5B41_02130, CJ183_09735
Mixed, incl. Protein folding, and Iron-sulfur cluster assembly: grpE, dnaK, CJ183_01000, CJ183_00995, CJ183_00630, lolB, GCA_000934145_00417, CJ183_12680, C5B41_06905, CJ183_12695, CJ183_12700, C5B41_06920, CJ183_12710, CJ183_12715, GCA_000934145_00425, CJ183_12720, hscA, CJ183_12735, CJ183_03040, CJ183_02815, CJ183_02805, CJ183_04865, CJ183_17605, CJ183_06410, groL, CJ183_11240, nfuA, CJ183_09580, CJ183_09520, CJ183_03955, CJ183_15855, CJ183_15735, CJ183_09835, iscX, CJ183_13805, clpX, CJ183_13815, priA, CJ183_01640, CJ183_01635, C5B41_00405, GCA_000934145_02385
Hexapeptide repeat, and NUDIX domain: CJ183_14905, tsaB, C5B41_01155, CJ183_14880, CJ183_14865
Mixed, incl. Protein folding, and ATP-dependent peptidase activity: grpE, dnaK, CJ183_01000, CJ183_00995, CJ183_00630, lolB, CJ183_03040, CJ183_02815, CJ183_02805, CJ183_04865, CJ183_17605, CJ183_06410, groL, CJ183_11240, CJ183_09580, CJ183_09520, CJ183_03955, CJ183_15855, CJ183_15735, CJ183_09835, CJ183_13805, clpX, CJ183_13815, priA, CJ183_01640, CJ183_01635, C5B41_00405, GCA_000934145_02385
Mixed, incl. Unfolded protein binding, and ATP-dependent peptidase activity: grpE, dnaK, CJ183_01000, CJ183_00995, CJ183_04865, groL, CJ183_11240, CJ183_09520, CJ183_15855, CJ183_13805, clpX, CJ183_13815, priA, CJ183_01640, CJ183_01635, C5B41_00405, GCA_000934145_02385
Mostly uncharacterized, incl. Mismatch repair, and Secretory lipase: CJ183_14675, CJ183_14670, CJ183_14660, C5B41_01045, CJ183_14630, C5B41_01030, GCA_000934145_00197, CJ183_02195, CJ183_02180, CJ183_02170, CJ183_02160, GCA_000934145_02298, CJ183_02140, C5B41_13130, CJ183_02120, GCA_000934145_02518, CJ183_13445, CJ183_13440, CJ183_09725, GCA_000934145_02755, CJ183_14145
Mostly uncharacterized, incl. Cellular carbohydrate catabolic process, and UvrD/REP helicase N-terminal domain: CJ183_02195, CJ183_02180, CJ183_02170, CJ183_02160, GCA_000934145_02298, CJ183_02140, C5B41_13130, CJ183_02120, CJ183_09725, GCA_000934145_02755, CJ183_14145
Mixed, incl. Cellular carbohydrate catabolic process, and Ribosome binding: CJ183_02160, GCA_000934145_02298, CJ183_02140, C5B41_13130, CJ183_02120
